Pathway: D-Amino acid metabolism - Methanosarcina siciliae C2J
KEGG pathway msj00470
Organism: Methanosarcina siciliae C2J (Prokaryotes > Archaea > Methanobacteriota > Methanosarcina)
Genes are placed on KEGG's reference pathway by orthology. The organism may not use every step.
Class: Metabolism > Metabolism of other amino acids

[Reactions]
D-Alanine => D-Alanyl-D-alanine. ATP + 2 D-Alanine <=> ADP + Orthophosphate + D-Alanyl-D-alanine (R01150, EC 6.3.2.4). Catalysed by D-alanine-D-alanine ligase: MSSAC_4045.
D-Glutamine => D-Glutamate. D-Glutamine + H2O <=> D-Glutamate + Ammonia (R01579, EC 3.5.1.2). Catalysed by phosphoribosylformylglycinamidine synthase subunit PurQ / glutaminase: MSSAC_2204.
meso-2,6-Diaminoheptanedioate => L-Lysine. meso-2,6-Diaminoheptanedioate <=> L-Lysine + CO2 (R00451, EC 4.1.1.20). Catalysed by diaminopimelate decarboxylase: MSSAC_0672.
